# Psat1
Organism: Mus musculus (translated from human by orthology)
Identifier: Q99K85
Protein name: Phosphoserine aminotransferase

Regulation collected from pathway and interaction resources:
Ar (Androgen receptor) induces transcription of Psat1 [KEGG, TRRUST; PMID 24937452]
E2f4 (Transcription factor E2F4) regulates transcription of Psat1 [HTRIdb; PMID 17531812]
Binding partners, no direction known: Psat1 [HINT, HuRI; PMID 36851825]